Purine salvage in Marisediminicola antarctica ZS314

Genome GCF_009930795.1 (Actinomycetota); 3 of 5 orthologous groups present.

- XapA, Purine nucleoside phosphorylase (COG0005; EC 2.4.2.1): BHD05_RS00080 (WP_161884629.1, 277 aa), BHD05_RS06225 (WP_161885669.1, 305 aa)
- Apt, Adenine/guanine phosphoribosyltransferases (COG0503; EC 2.4.2.7): BHD05_RS13595 (WP_161886903.1, 181 aa)
- HptA, Hypoxanthine-guanine phosphoribosyltransferase (COG0634; EC 2.4.2.8): BHD05_RS03790 (WP_161885250.1, 184 aa)
Not found in this genome: DeoD (COG0813), Hpt1 (COG2236)
